XMP biosynthesis via de novo pathway in Tripterygium wilfordii

Class: Purine metabolism. Proteins placed by automatic annotation (unreviewed entries).

Sub-pathway: XMP from IMP
Step 1 of 1: IMP dehydrogenase (EC 1.1.1.205). Genes: HS088_TW21G00316 (A0A7J7C224), HS088_TW17G01093 (A0A7J7CHM1)
  IMP + NAD(+) + H2O = XMP + NADH + H(+) [RHEA:11708]
